Organism: Candidatus Ornithobacterium hominis. Proteins placed by automatic annotation (unreviewed entries).

Member: UDP-3-O-(3-hydroxymyristoyl)glucosamine N-acyltransferase (EC 2.3.1.191). Genes: lpxD_1 (SAMEA104719789_00153, A0A383TVV8)
  a UDP-3-O-[(3R)-3-hydroxyacyl]-alpha-D-glucosamine + a (3R)-hydroxyacyl-[ACP] = a UDP-2-N,3-O-bis[(3R)-3-hydroxyacyl]-alpha-D-glucosamine + holo-[ACP] + H(+) [RHEA:53836]

Pathway: LPS lipid A biosynthesis (bacterial outer membrane biogenesis) in Candidatus Ornithobacterium hominis.
